Organism: Adlercreutzia equolifaciens DSM 19450, genome GCF_000478885.1 (Actinomycetota); 5 of 14 orthologous groups of one pathway present.

- GlnS, Glutamyl-tRNA synthetase (COG0008; EC 6.1.1.17): AEQU_RS05290 (WP_022739895.1, 317 aa), AEQU_RS06265 (WP_022740085.1, 540 aa)
- HemA, Glutamyl-tRNA reductase (COG0373; EC 1.2.1.70): AEQU_RS03610 (WP_022739572.1, 366 aa)
- HemN, Coproporphyrinogen III oxidase, SAM-dependent (COG0635; EC 1.3.98.3): AEQU_RS00125 (WP_022738066.1, 481 aa), AEQU_RS05180 (WP_022739874.1, 441 aa), AEQU_RS05510 (WP_022739940.1, 376 aa)
- FldA, Protoporphyrinogen IX dehydrogenase (menaquionone) (COG0716; EC 1.3.5.3): AEQU_RS10650 (WP_022741392.1, 157 aa)
- HemH, Protoheme ferro-lyase (ferrochelatase) (COG0276; EC 4.99.1.1): AEQU_RS05145 (WP_022739867.1, 394 aa)
Not found in this genome: HemL (COG0001), HemB (COG0113), HemC (COG0181), HemD (COG1587), HemE (COG0407), HemF (COG0408), HemY (COG1232), HemJ (COG1981), CysG2 (COG1648)

Pathway or system: Heme biosynthesis.
